Organism: Brachypodium distachyon
Source: MapMan bin assignment (PLAZA 5.0)

Genes assigned to this bin (2):
- LOC100829255 (uncharacterized LOC100829255)
- LOC100833607 (39S ribosomal protein L22, mitochondrial)

MapMan bin: Protein biosynthesis > organelle machinery > mitochondrial ribosome > large ribosomal subunit proteome > component mtRPL22
Identifier: 17.7.1.1.21
Parent bin: Protein biosynthesis > organelle machinery > mitochondrial ribosome > large ribosomal subunit proteome
